A KEGG organism pathway
Organism: Trinickia violacea (Prokaryotes > Bacteria > Betaproteobacteria > Trinickia)
Derived from the reference map by orthology, which does not show that the pathway is active here.

Reaction sequence 1:
Step 1: L-Arginine => N2-Succinyl-L-arginine. Succinyl-CoA + L-Arginine <=> CoA + N2-Succinyl-L-arginine (R00832, EC 2.3.1.109). Catalysed by arginine N-succinyltransferase: aruF (FAZ95_07365), astA (FAZ95_07370).
Step 2: N2-Succinyl-L-arginine => N2-Succinyl-L-ornithine. N2-Succinyl-L-arginine + 2 H2O <=> N2-Succinyl-L-ornithine + CO2 + 2 Ammonia (R04189, EC 3.5.3.23). Catalysed by succinylarginine dihydrolase: astB (FAZ95_07380).
Step 3: N2-Succinyl-L-ornithine => N-Succinyl-L-glutamate 5-semialdehyde. N2-Succinyl-L-ornithine + 2-Oxoglutarate <=> N-Succinyl-L-glutamate 5-semialdehyde + L-Glutamate (R04217, EC 2.6.1.81). Catalysed by succinylornithine aminotransferase: FAZ95_07360.
Step 4: N-Succinyl-L-glutamate 5-semialdehyde => N-Succinyl-L-glutamate. N-Succinyl-L-glutamate 5-semialdehyde + NAD+ + H2O <=> N-Succinyl-L-glutamate + NADH + H+ (R05049, EC 1.2.1.71). Catalysed by succinylglutamic semialdehyde dehydrogenase: astD (FAZ95_07375).
Step 5: N-Succinyl-L-glutamate => L-Glutamate. N-Succinyl-L-glutamate + H2O <=> L-Glutamate + Succinate (R00411, EC 3.5.1.96). Catalysed by succinylglutamate desuccinylase: astE (FAZ95_07385).

Reaction sequence 2:
Step 1: L-Glutamate => L-Glutamyl 5-phosphate. ATP + L-Glutamate <=> ADP + L-Glutamyl 5-phosphate (R00239, EC 2.7.2.11). Catalysed by glutamate 5-kinase: FAZ95_19170.
Step 2: L-Glutamyl 5-phosphate => L-Glutamate 5-semialdehyde. L-Glutamate 5-semialdehyde + Orthophosphate + NADP+ <=> L-Glutamyl 5-phosphate + NADPH + H+ (R03313, EC 1.2.1.41). Catalysed by glutamate-5-semialdehyde dehydrogenase: FAZ95_18845.
Step 3: L-Glutamate 5-semialdehyde <=> (S)-1-Pyrroline-5-carboxylate. L-Glutamate 5-semialdehyde <=> (S)-1-Pyrroline-5-carboxylate + H2O (R03314). Non-enzymatic.
Step 4: (S)-1-Pyrroline-5-carboxylate <=> L-Proline. L-Proline + NADP+ <=> (S)-1-Pyrroline-5-carboxylate + NADPH + H+ (R01251, EC 1.5.1.2). Catalysed by pyrroline-5-carboxylate reductase: FAZ95_35375, FAZ95_18510.

Reaction sequence 3:
Step 1: L-Proline => (S)-1-Pyrroline-5-carboxylate. L-Proline + Quinone <=> (S)-1-Pyrroline-5-carboxylate + Hydroquinone (R01253, EC 1.5.5.2). Catalysed by RHH-type transcriptional regulator, proline utilization regulon repressor / proline dehydrogenase / delta 1-pyrroline-5-carboxylate dehydrogenase: putA (FAZ95_07610), putA (FAZ95_21480).
Step 2: (S)-1-Pyrroline-5-carboxylate <=> L-Glutamate 5-semialdehyde. L-Glutamate 5-semialdehyde <=> (S)-1-Pyrroline-5-carboxylate + H2O (R03314). Non-enzymatic.
Step 3: L-Glutamate 5-semialdehyde => L-Glutamate. L-Glutamate 5-semialdehyde + NADP+ + H2O <=> L-Glutamate + NADPH + H+ (R13148, EC 1.2.1.88). Catalysed by 1-pyrroline-5-carboxylate dehydrogenase: pruA (FAZ95_07555), pruA (FAZ95_29890); RHH-type transcriptional regulator, proline utilization regulon repressor / proline dehydrogenase / delta 1-pyrroline-5-carboxylate dehydrogenase: putA.

Reaction sequence 4 (genes listed for only part of it):
Step 1: Putrescine => gamma-L-Glutamylputrescine. Reaction R07414. No gene is listed for this step.
Step 2: gamma-L-Glutamylputrescine => gamma-Glutamyl-gamma-aminobutyraldehyde. gamma-L-Glutamylputrescine + H2O + Oxygen <=> gamma-Glutamyl-gamma-aminobutyraldehyde + Ammonia + Hydrogen peroxide (R07415, EC 1.4.3.-). Catalysed by gamma-glutamylputrescine oxidase: FAZ95_35470, FAZ95_20535, FAZ95_32720, FAZ95_33740.
Step 3: gamma-Glutamyl-gamma-aminobutyraldehyde => 4-(L-gamma-Glutamylamino)butanoate. gamma-Glutamyl-gamma-aminobutyraldehyde + NAD+ + H2O <=> 4-(L-gamma-Glutamylamino)butanoate + NADH + H+ (R07417, EC 1.2.1.99). Catalysed by 4-(gamma-glutamylamino)butanal dehydrogenase: FAZ95_35380, FAZ95_08025, FAZ95_33685. Alternatively: gamma-Glutamyl-gamma-aminobutyraldehyde + NADP+ + H2O <=> 4-(L-gamma-Glutamylamino)butanoate + NADPH + H+ (R07418, EC 1.2.1.99). Catalysed by 4-(gamma-glutamylamino)butanal dehydrogenase: FAZ95_35380, FAZ95_08025, FAZ95_33685.
Step 4: 4-(L-gamma-Glutamylamino)butanoate => 4-Aminobutanoate. Reaction R07419. No gene is listed for this step.

Reaction sequence 5 (genes listed for only part of it):
Step 1: L-Arginine => Agmatine. L-Arginine <=> Agmatine + CO2 (R00566, EC 4.1.1.19). Catalysed by arginine decarboxylase: FAZ95_04980.
Step 2: Agmatine => Putrescine. Agmatine + H2O <=> Putrescine + Urea (R01157, EC 3.5.3.11). Catalysed by agmatinase: speB (FAZ95_33680).
Step 3: New starting compound: S-Adenosyl-L-methionine => S-Adenosylmethioninamine. Reaction R00178. No gene is listed for this step.
Step 4: S-Adenosylmethioninamine + Putrescine => Spermidine. Reaction R01920. No gene is listed for this step.

Further reactions:
- N4-Acetylaminobutanal => 4-Acetamidobutanoate. N4-Acetylaminobutanal + NAD+ + H2O <=> 4-Acetamidobutanoate + NADH + H+ (R05050, EC 1.2.1.3). Catalysed by aldehyde dehydrogenase (NAD+): FAZ95_05080, FAZ95_20605, FAZ95_22735, FAZ95_25575, FAZ95_32860.
- (S)-1-Pyrroline-5-carboxylate <=> L-Proline. L-Proline + NAD+ <=> (S)-1-Pyrroline-5-carboxylate + NADH + H+ (R01248, EC 1.5.1.2). Catalysed by pyrroline-5-carboxylate reductase: FAZ95_35375, FAZ95_18510.
- 4-Guanidinobutanamide => 4-Guanidinobutanoate. 4-Guanidinobutanamide + H2O <=> 4-Guanidinobutanoate + Ammonia (R03180, EC 3.5.1.4). Catalysed by amidase: FAZ95_17565, FAZ95_22010, FAZ95_26725, FAZ95_27850, FAZ95_34370.
- 4-Guanidinobutanoate <=> 4-Aminobutanoate. 4-Guanidinobutanoate + H2O <=> 4-Aminobutanoate + Urea (R01990, EC 3.5.3.7). Catalysed by guanidinobutyrase: speB (FAZ95_33865).
- 4-Aminobutyraldehyde => 4-Aminobutanoate. 4-Aminobutyraldehyde + NADP+ + H2O <=> 4-Aminobutanoate + NADPH + H+ (R01986, EC 1.2.1.3). Catalysed by aldehyde dehydrogenase (NAD+): FAZ95_05080, FAZ95_20605, FAZ95_22735, FAZ95_25575, FAZ95_32860.
- 4-Aminobutyraldehyde => 4-Aminobutanoate. 4-Aminobutyraldehyde + NAD+ + H2O <=> 4-Aminobutanoate + NADH + H+ (R02549, EC 1.2.1.19, 1.2.1.3). Catalysed by aldehyde dehydrogenase (NAD+): FAZ95_05080, FAZ95_20605, FAZ95_22735, FAZ95_25575, FAZ95_32860; aminobutyraldehyde dehydrogenase: FAZ95_07715.
- Putrescine => N-Acetylputrescine. Acetyl-CoA + Putrescine <=> CoA + N-Acetylputrescine (R01154, EC 2.3.1.57). Catalysed by diamine N-acetyltransferase: FAZ95_21875.
- Putrescine => 4-Aminobutyraldehyde. Putrescine + Pyruvate <=> 4-Aminobutyraldehyde + L-Alanine (R08714, EC 2.6.1.113). Catalysed by putrescine---pyruvate transaminase: FAZ95_08030, FAZ95_33710.
- Creatinine <=> Creatine. Creatinine + H2O <=> Creatine (R01884, EC 3.5.2.10). Catalysed by creatinine amidohydrolase: FAZ95_16790.
- Creatinine => N-Methylhydantoin. Creatinine + H2O <=> N-Methylhydantoin + Ammonia (R02922, EC 3.5.4.21). Catalysed by cytosine/creatinine deaminase: FAZ95_08480.
- N-Methylhydantoin <=> N-Carbamoylsarcosine. ATP + N-Methylhydantoin + 2 H2O <=> ADP + Orthophosphate + N-Carbamoylsarcosine (R03187, EC 3.5.2.14). Catalysed by N-methylhydantoinase A: FAZ95_35030, FAZ95_20665; N-methylhydantoinase B: FAZ95_35035, FAZ95_20660.
- L-Glutamate 5-semialdehyde => L-Glutamate. L-Glutamate 5-semialdehyde + NAD+ + H2O <=> L-Glutamate + NADH + H+ (R00245, EC 1.2.1.88). Catalysed by 1-pyrroline-5-carboxylate dehydrogenase: pruA; RHH-type transcriptional regulator, proline utilization regulon repressor / proline dehydrogenase / delta 1-pyrroline-5-carboxylate dehydrogenase: putA.
- (S)-1-Pyrroline-5-carboxylate => L-Glutamate. (S)-1-Pyrroline-5-carboxylate + NAD+ + 2 H2O <=> L-Glutamate + NADH + H+ (R00707, EC 1.2.1.88). Catalysed by 1-pyrroline-5-carboxylate dehydrogenase: pruA; RHH-type transcriptional regulator, proline utilization regulon repressor / proline dehydrogenase / delta 1-pyrroline-5-carboxylate dehydrogenase: putA.
- L-1-Pyrroline-3-hydroxy-5-carboxylate => Hydroxyproline. Hydroxyproline + NAD+ <=> L-1-Pyrroline-3-hydroxy-5-carboxylate + NADH + H+ (R03291, EC 1.5.1.2). Catalysed by pyrroline-5-carboxylate reductase: FAZ95_35375, FAZ95_18510.
- L-1-Pyrroline-3-hydroxy-5-carboxylate => Hydroxyproline. Hydroxyproline + NADP+ <=> L-1-Pyrroline-3-hydroxy-5-carboxylate + NADPH + H+ (R03293, EC 1.5.1.2). Catalysed by pyrroline-5-carboxylate reductase: FAZ95_35375, FAZ95_18510.
- L-4-Hydroxyglutamate semialdehyde => L-erythro-4-Hydroxyglutamate. L-erythro-4-Hydroxyglutamate + NADH + H+ <=> L-4-Hydroxyglutamate semialdehyde + NAD+ + H2O (R05051, EC 1.2.1.88). Catalysed by 1-pyrroline-5-carboxylate dehydrogenase: pruA; RHH-type transcriptional regulator, proline utilization regulon repressor / proline dehydrogenase / delta 1-pyrroline-5-carboxylate dehydrogenase: putA.
- L-erythro-4-Hydroxyglutamate => (4R)-4-Hydroxy-2-oxoglutarate. L-erythro-4-Hydroxyglutamate + 2-Oxoglutarate <=> (4R)-4-Hydroxy-2-oxoglutarate + L-Glutamate (R05052, EC 2.6.1.1). Catalysed by aspartate aminotransferase: FAZ95_38320.
- L-erythro-4-Hydroxyglutamate => (4R)-4-Hydroxy-2-oxoglutarate. D-Aspartate + (4R)-4-Hydroxy-2-oxoglutarate <=> Oxaloacetate + L-erythro-4-Hydroxyglutamate (R05053, EC 2.6.1.21). Catalysed by D-alanine transaminase: FAZ95_02005.
- L-1-Pyrroline-3-hydroxy-5-carboxylate => L-erythro-4-Hydroxyglutamate. L-1-Pyrroline-3-hydroxy-5-carboxylate + NAD+ + 2 H2O <=> L-erythro-4-Hydroxyglutamate + NADH + H+ (R04444, EC 1.2.1.88). Catalysed by 1-pyrroline-5-carboxylate dehydrogenase: pruA; RHH-type transcriptional regulator, proline utilization regulon repressor / proline dehydrogenase / delta 1-pyrroline-5-carboxylate dehydrogenase: putA.
- L-1-Pyrroline-3-hydroxy-5-carboxylate => L-erythro-4-Hydroxyglutamate. L-1-Pyrroline-3-hydroxy-5-carboxylate + NADP+ + 2 H2O <=> L-erythro-4-Hydroxyglutamate + NADPH + H+ (R04445, EC 1.2.1.88). Catalysed by 1-pyrroline-5-carboxylate dehydrogenase: pruA; RHH-type transcriptional regulator, proline utilization regulon repressor / proline dehydrogenase / delta 1-pyrroline-5-carboxylate dehydrogenase: putA.
- L-Proline <=> D-Proline (R01255, EC 5.1.1.4). Catalysed by proline racemase: FAZ95_07645, FAZ95_10570, FAZ95_10640, FAZ95_32670.
- 1-Pyrroline-2-carboxylate => L-Proline. L-Proline + NAD+ <=> 1-Pyrroline-2-carboxylate + NADH + H+ (R01246, EC 1.5.1.1). Catalysed by 1-piperideine-2-carboxylate/1-pyrroline-2-carboxylate reductase [NAD(P)H]: FAZ95_32665.
- 1-Pyrroline-2-carboxylate => L-Proline. L-Proline + NADP+ <=> 1-Pyrroline-2-carboxylate + NADPH + H+ (R01249, EC 1.5.1.1). Catalysed by 1-piperideine-2-carboxylate/1-pyrroline-2-carboxylate reductase [NAD(P)H]: FAZ95_32665.
- L-Ornithine <=> L-Proline. L-Ornithine <=> L-Proline + Ammonia (R00671, EC 4.3.1.12). Catalysed by ornithine cyclodeaminase: FAZ95_22360, FAZ95_30835.

Compounds on the reference map, across all species:
Peptide; S-Adenosyl-L-methionine; Pyruvate; L-Glutamate; Glyoxylate; L-Arginine; L-Ornithine; Urea; Putrescine; L-Proline; Agmatine; Sarcosine; p-Coumaroyl-CoA; Creatine; Spermidine; 4-Aminobutanoate; Feruloyl-CoA; 5-Aminopentanoate; N-Carbamoylputrescine; L-Aspartate 4-semialdehyde; Nitric oxide; 4-Aminobutyraldehyde; Guanidinoacetate; Spermine; D-Proline; Creatinine; Homocarnosine; 1,3-Diaminopropane; 4-Guanidinobutanoate; N-Carbamoylsarcosine; 5-Amino-2-oxopentanoic acid; S-Adenosylmethioninamine; Hydroxyproline; L-Glutamate 5-semialdehyde; N-Acetyl-L-glutamate 5-semialdehyde; Nopaline; Phosphocreatine; N-Methylhydantoin; 4-Guanidinobutanal; N-Acetylputrescine; 4-Acetamidobutanoate; 4-Guanidinobutanamide; Phosphoguanidinoacetate; L-Glutamyl 5-phosphate; N2-Succinyl-L-arginine; Norspermidine; N2-Succinyl-L-ornithine; 1-Pyrroline-2-carboxylate; 5-Guanidino-2-oxopentanoate; (S)-1-Pyrroline-5-carboxylate; Octopine; L-1-Pyrroline-3-hydroxy-5-carboxylate; trans-3-Hydroxy-L-proline; N-Succinyl-L-glutamate; N-Succinyl-L-glutamate 5-semialdehyde; N(omega)-Hydroxyarginine; N4-Acetylaminobutanal; L-4-Hydroxyglutamate semialdehyde; L-Arginine phosphate; (4R)-4-Hydroxy-2-oxoglutarate; L-erythro-4-Hydroxyglutamate; Feruloylputrescine; gamma-L-Glutamylputrescine; gamma-Glutamyl-gamma-aminobutyraldehyde; 4-(L-gamma-Glutamylamino)butanoate; Carboxyspermidine; Carboxynorspermidine; p-Coumaroylputrescine; cis-3-Hydroxy-L-proline; N1-(3-Aminopropyl)agmatine; N1-[(S)-3-amino-3-carboxypropyl]agmatine

The pathway described above: Arginine and proline metabolism - Trinickia violacea
KEGG pathway tvl00330
Class: Metabolism > Amino acid metabolism

Modules complete in this genome:
- Proline biosynthesis, glutamate => proline (M00015)
- Arginine succinyltransferase pathway, arginine => glutamate (M00879)
- Proline degradation, proline => glutamate (M00970)

Related pathways:
- Citrate cycle (TCA cycle); Arginine biosynthesis; Alanine, aspartate and glutamate metabolism; Glycine, serine and threonine metabolism; Cysteine and methionine metabolism; Lysine degradation; beta-Alanine metabolism; D-Amino acid metabolism; Glutathione metabolism; Glyoxylate and dicarboxylate metabolism; Butanoate metabolism; Pantothenate and CoA biosynthesis
